One carbon pool by folate - Escherichia albertii
KEGG pathway eal00670
Organism: Escherichia albertii (Prokaryotes > Bacteria > Enterobacteria > Escherichia)
Projected from a reference pathway through KEGG orthologs, so not all of it need apply to this organism.
Only part of this genome's gene assignments is listed here.
Class: Metabolism > Metabolism of cofactors and vitamins

[C1-unit interconversion, prokaryotes (module M00140, partly present)]
(1) Tetrahydrofolate <=> 5,10-Methylenetetrahydrofolate. 5,10-Methylenetetrahydrofolate + Glycine + H2O <=> Tetrahydrofolate + L-Serine (R00945, EC 2.1.2.1). Catalysed by glycine hydroxymethyltransferase: glyA (EAKF1_ch3453).
(2) 5,10-Methylenetetrahydrofolate <=> 5,10-Methenyltetrahydrofolate. 5,10-Methylenetetrahydrofolate + NADP+ <=> 5,10-Methenyltetrahydrofolate + NADPH (R01220, EC 1.5.1.5). Catalysed by methylenetetrahydrofolate dehydrogenase (NADP+) / methenyltetrahydrofolate cyclohydrolase: folD (EAKF1_ch0924).
(3) 5,10-Methenyltetrahydrofolate <=> 10-Formyltetrahydrofolate. 5,10-Methenyltetrahydrofolate + H2O <=> 10-Formyltetrahydrofolate + H+ (R01655, EC 3.5.4.9). Catalysed by methylenetetrahydrofolate dehydrogenase (NADP+) / methenyltetrahydrofolate cyclohydrolase: folD.
(4) 10-Formyltetrahydrofolate <=> Tetrahydrofolate. Reaction R00943.

[Further reactions]
* L-Methionine => S-Adenosyl-L-methionine. Orthophosphate + Diphosphate + S-Adenosyl-L-methionine <=> ATP + L-Methionine + H2O (R00177, EC 2.5.1.6). Catalysed by S-adenosylmethionine synthetase: metK (EAKF1_ch3050c).
* 5-Methyltetrahydrofolate <=> Tetrahydrofolate. 5-Methyltetrahydrofolate + L-Homocysteine <=> Tetrahydrofolate + L-Methionine (R00946, EC 2.1.1.13). Catalysed by 5-methyltetrahydrofolate--homocysteine methyltransferase: metH (EAKF1_ch1902c).
* Tetrahydrofolate <=> 5,10-Methylenetetrahydrofolate. [Protein]-S8-aminomethyldihydrolipoyllysine + Tetrahydrofolate <=> Dihydrolipoylprotein + 5,10-Methylenetetrahydrofolate + Ammonia (R04125, EC 2.1.2.10). Catalysed by glycine cleavage system T protein (aminomethyltransferase): gcvT (EAKF1_ch3091).
* 5,10-Methylenetetrahydrofolate <=> Dihydrofolate. dUMP + 5,10-Methylenetetrahydrofolate <=> Dihydrofolate + dTMP (R02101, EC 2.1.1.45). Catalysed by thymidylate synthase: thyA (EAKF1_ch3189).
* Dihydrofolate <=> Tetrahydrofolate. Tetrahydrofolate + NAD+ <=> Dihydrofolate + NADH + H+ (R00936, EC 1.5.1.3). Catalysed by dihydrofolate reductase: folA (EAKF1_ch1373c); dihydromonapterin reductase / dihydrofolate reductase: EAKF1_ch4445c.
* Dihydrofolate <=> Tetrahydrofolate. Tetrahydrofolate + NADP+ <=> Dihydrofolate + NADPH + H+ (R00939, EC 1.5.1.3). Catalysed by dihydrofolate reductase: folA; dihydromonapterin reductase / dihydrofolate reductase: EAKF1_ch4445c.
* 5,10-Methylenetetrahydrofolate => 5-Methyltetrahydrofolate. 5-Methyltetrahydrofolate + NAD+ <=> 5,10-Methylenetetrahydrofolate + NADH + H+ (R07168, EC 1.5.1.54). Catalysed by methylenetetrahydrofolate reductase (NADH): metF (EAKF1_ch1971c).
* 5,10-Methenyltetrahydrofolate => Folinic acid. Folinic acid <=> 5,10-Methenyltetrahydrofolate + H2O (R02300, EC 2.1.2.10). Catalysed by glycine cleavage system T protein (aminomethyltransferase): gcvT.
* Folinic acid => 5,10-Methenyltetrahydrofolate. ATP + Folinic acid + H+ <=> ADP + Orthophosphate + 5,10-Methenyltetrahydrofolate (R02301, EC 6.3.3.2). Catalysed by 5-formyltetrahydrofolate cyclo-ligase: EAKF1_ch3083c.
* 5,10-Methenyltetrahydrofolate => Tetrahydrofolate. 5'-Phosphoribosylglycinamide + 5,10-Methenyltetrahydrofolate + H2O <=> 5'-Phosphoribosyl-N-formylglycinamide + Tetrahydrofolate (R04326, EC 2.1.2.2). Catalysed by phosphoribosylglycinamide formyltransferase 1: purN (EAKF1_ch3518c).
* 10-Formyltetrahydrofolate => Tetrahydrofolate. 10-Formyltetrahydrofolate + H2O <=> Formate + Tetrahydrofolate (R00944, EC 3.5.1.10). Catalysed by formyltetrahydrofolate deformylase: purU (EAKF1_ch0204).
* 10-Formyltetrahydrofolate <=> Tetrahydrofolate. 10-Formyltetrahydrofolate + 5'-Phosphoribosylglycinamide <=> Tetrahydrofolate + 5'-Phosphoribosyl-N-formylglycinamide (R04325, EC 2.1.2.2). Catalysed by phosphoribosylglycinamide formyltransferase 1: purN.
* 10-Formyltetrahydrofolate <=> Tetrahydrofolate. 10-Formyltetrahydrofolate + 1-(5'-Phosphoribosyl)-5-amino-4-imidazolecarboxamide <=> Tetrahydrofolate + 1-(5'-Phosphoribosyl)-5-formamido-4-imidazolecarboxamide (R04560, EC 2.1.2.3). Catalysed by phosphoribosylaminoimidazolecarboxamide formyltransferase / IMP cyclohydrolase: purH (EAKF1_ch1910).
* Folate => Tetrahydrofolate. Tetrahydrofolate + 2 NAD+ <=> Folate + 2 NADH + 2 H+ (R00937, EC 1.5.1.3). Catalysed by dihydrofolate reductase: folA.
* Folate => Tetrahydrofolate. Tetrahydrofolate + 2 NADP+ <=> Folate + 2 NADPH + 2 H+ (R00940, EC 1.5.1.3). Catalysed by dihydrofolate reductase: folA.
* Folate <=> Dihydrofolate. Dihydrofolate + NAD+ <=> Folate + NADH + H+ (R02235, EC 1.5.1.3). Catalysed by dihydrofolate reductase: folA.
* Folate <=> Dihydrofolate. Dihydrofolate + NADP+ <=> Folate + NADPH + H+ (R02236, EC 1.5.1.3). Catalysed by dihydrofolate reductase: folA.

[Other genes on the map]
* gcvP (EAKF1_ch3093): glycine dehydrogenase [K00281; EC 1.4.4.2]
* lpdA (EAKF1_ch1306c): dihydrolipoamide dehydrogenase [K00382; EC 1.8.1.4]
* EAKF1_ch1840c: dihydrolipoamide dehydrogenase of 2-oxoglutaratedehydrogenase [K00382; EC 1.8.1.4]
* gcvH (EAKF1_ch3092): glycine cleavage system protein H [K02437]

[Modules complete in this genome]
* Tetrahydrofolate biosynthesis, GTP => THF (M00126)
* Glycine cleavage system (M00621)
